Pathway: Aminoacyl-tRNA biosynthesis - Microbulbifer spongiae
KEGG pathway mspn00970
Organism: Microbulbifer spongiae (Prokaryotes > Bacteria > other Gammaproteobacteria > Microbulbifer)
The steps and any description are KEGG's general ones. This genome's genes are matched to them by orthology.
Only part of this genome's gene assignments is listed here.
Class: Genetic Information Processing > Translation

## Reactions
L-Tyrosine => L-Tyrosyl-tRNA(Tyr). ATP + L-Tyrosine + tRNA(Tyr) <=> AMP + Diphosphate + L-Tyrosyl-tRNA(Tyr) (R02918, EC 6.1.1.1). Catalysed by tyrosyl-tRNA synthetase: tyrS (M8T91_16150).
L-Alanine => L-Alanyl-tRNA. ATP + L-Alanine + tRNA(Ala) <=> AMP + Diphosphate + L-Alanyl-tRNA (R03038, EC 6.1.1.7). Catalysed by alanyl-tRNA synthetase: alaS (M8T91_12230).
L-Arginine => L-Arginyl-tRNA(Arg). ATP + L-Arginine + tRNA(Arg) <=> AMP + Diphosphate + L-Arginyl-tRNA(Arg) (R03646, EC 6.1.1.19). Catalysed by arginyl-tRNA synthetase: argS (M8T91_12615).
L-Asparagine => L-Asparaginyl-tRNA(Asn). ATP + L-Asparagine + tRNA(Asn) <=> AMP + Diphosphate + L-Asparaginyl-tRNA(Asn) (R03648, EC 6.1.1.22). Catalysed by asparaginyl-tRNA synthetase: asnS (M8T91_09360).
L-Asparaginyl-tRNA(Asn) => L-Aspartyl-tRNA(Asn). L-Asparaginyl-tRNA(Asn) + L-Glutamate + Orthophosphate + ADP <=> L-Aspartyl-tRNA(Asn) + L-Glutamine + ATP + H2O (R04212, EC 6.3.5.6). Catalysed by aspartyl-tRNA(Asn)/glutamyl-tRNA(Gln) amidotransferase subunit A: gatA (M8T91_04775); aspartyl-tRNA(Asn)/glutamyl-tRNA(Gln) amidotransferase subunit B: gatB (M8T91_04770); aspartyl-tRNA(Asn)/glutamyl-tRNA(Gln) amidotransferase subunit C: gatC (M8T91_04780).
L-Cysteine => L-Cysteinyl-tRNA(Cys). ATP + L-Cysteine + tRNA(Cys) <=> AMP + Diphosphate + L-Cysteinyl-tRNA(Cys) (R03650, EC 6.1.1.16). Catalysed by cysteinyl-tRNA synthetase: cysS (M8T91_08260).
Glutaminyl-tRNA => L-Glutamyl-tRNA(Gln). Glutaminyl-tRNA + L-Glutamate + Orthophosphate + ADP <=> L-Glutamyl-tRNA(Gln) + L-Glutamine + ATP + H2O (R03905, EC 6.3.5.7). Catalysed by aspartyl-tRNA(Asn)/glutamyl-tRNA(Gln) amidotransferase subunit A: gatA; aspartyl-tRNA(Asn)/glutamyl-tRNA(Gln) amidotransferase subunit B: gatB; aspartyl-tRNA(Asn)/glutamyl-tRNA(Gln) amidotransferase subunit C: gatC.
Glycine => Glycyl-tRNA(Gly). ATP + Glycine + tRNA(Gly) <=> AMP + Diphosphate + Glycyl-tRNA(Gly) (R03654, EC 6.1.1.14). Catalysed by glycyl-tRNA synthetase alpha chain: glyQ (M8T91_00280); glycyl-tRNA synthetase beta chain: glyS (M8T91_00285).
L-Histidine => L-Histidyl-tRNA(His). ATP + L-Histidine + tRNA(His) <=> AMP + Diphosphate + L-Histidyl-tRNA(His) (R03655, EC 6.1.1.21). Catalysed by histidyl-tRNA synthetase: hisS (M8T91_12465).
L-Isoleucine => L-Isoleucyl-tRNA(Ile). ATP + L-Isoleucine + tRNA(Ile) <=> AMP + Diphosphate + L-Isoleucyl-tRNA(Ile) (R03656, EC 6.1.1.5). Catalysed by isoleucyl-tRNA synthetase: ileS (M8T91_15680).
L-Leucine => L-Leucyl-tRNA. ATP + L-Leucine + tRNA(Leu) <=> AMP + Diphosphate + L-Leucyl-tRNA (R03657, EC 6.1.1.4). Catalysed by leucyl-tRNA synthetase: leuS (M8T91_04440).
L-Lysine => L-Lysyl-tRNA. ATP + L-Lysine + tRNA(Lys) <=> AMP + Diphosphate + L-Lysyl-tRNA (R03658, EC 6.1.1.6). Catalysed by lysyl-tRNA synthetase, class II: lysS (M8T91_05465).
L-Methionine => L-Methionyl-tRNA. ATP + L-Methionine + tRNA(Met) <=> AMP + Diphosphate + L-Methionyl-tRNA (R03659, EC 6.1.1.10). Catalysed by methionyl-tRNA synthetase: metG (M8T91_15050).
L-Methionyl-tRNA + 10-Formyltetrahydrofolate <=> Tetrahydrofolate + N-Formylmethionyl-tRNA (R03940, EC 2.1.2.9). Catalysed by methionyl-tRNA formyltransferase: fmt (M8T91_00235).
L-Phenylalanine => L-Phenylalanyl-tRNA(Phe). ATP + L-Phenylalanine + tRNA(Phe) <=> AMP + Diphosphate + L-Phenylalanyl-tRNA(Phe) (R03660, EC 6.1.1.20). Catalysed by phenylalanyl-tRNA synthetase alpha chain: pheS (M8T91_09895); phenylalanyl-tRNA synthetase beta chain: pheT (M8T91_09890).
L-Proline => L-Prolyl-tRNA(Pro). ATP + L-Proline + tRNA(Pro) <=> AMP + Diphosphate + L-Prolyl-tRNA(Pro) (R03661, EC 6.1.1.15). Catalysed by prolyl-tRNA synthetase: M8T91_14825.
L-Serine => L-Seryl-tRNA(Ser). ATP + L-Serine + tRNA(Ser) <=> AMP + Diphosphate + L-Seryl-tRNA(Ser) (R03662, EC 6.1.1.11). Catalysed by seryl-tRNA synthetase: serS (M8T91_07145).
L-Threonine => L-Threonyl-tRNA(Thr). ATP + L-Threonine + tRNA(Thr) <=> AMP + Diphosphate + L-Threonyl-tRNA(Thr) (R03663, EC 6.1.1.3). Catalysed by threonyl-tRNA synthetase: thrS (M8T91_11045).
L-Aspartate => L-Aspartyl-tRNA(Asp). tRNA(Asp) + L-Aspartate + ATP <=> L-Aspartyl-tRNA(Asp) + Diphosphate + AMP (R05577, EC 6.1.1.12). Catalysed by aspartyl-tRNA synthetase: aspS (M8T91_14810).
L-Glutamate => L-Glutamyl-tRNA(Glu). tRNA(Glu) + L-Glutamate + ATP <=> L-Glutamyl-tRNA(Glu) + Diphosphate + AMP (R05578, EC 6.1.1.17). Catalysed by glutamyl-tRNA synthetase: gltX (M8T91_13925).
L-Serine => L-Seryl-tRNA(Sec). ATP + L-Serine + tRNA(Sec) <=> AMP + Diphosphate + L-Seryl-tRNA(Sec) (R08218, EC 6.1.1.11). Catalysed by seryl-tRNA synthetase: serS.

## Other genes on the map
M8T91_05790: tRNA-Glu [K14224]
M8T91_10665: tRNA-His [K14226]
M8T91_12205: tRNA-Ile [K14227]
M8T91_16140: tRNA-Ile [K14227]
M8T91_00550: tRNA-Phe [K14231]
M8T91_16070: tRNA-Tyr [K14236]
